# C5-Branched dibasic acid metabolism - Sinorhizobium medicae
KEGG pathway smd00660
Organism: Sinorhizobium medicae (Prokaryotes > Bacteria > Alphaproteobacteria > Sinorhizobium)
Projected from a reference pathway through KEGG orthologs, so not all of it need apply to this organism.
Class: Metabolism > Carbohydrate metabolism

[Isoleucine biosynthesis, pyruvate => 2-oxobutanoate (module M00535, partly present)]
Step 1: Pyruvate => (R)-2-Methylmalate. Reaction R07399. No gene is listed for this step.
Step 2: (R)-2-Methylmalate <=> 2-Methylmaleate. (R)-2-Methylmalate <=> 2-Methylmaleate + H2O (R03896, EC 4.2.1.35). Catalysed by 3-isopropylmalate/(R)-2-methylmalate dehydratase large subunit: Smed_3059; 3-isopropylmalate/(R)-2-methylmalate dehydratase small subunit: Smed_3028.
Step 3: 2-Methylmaleate <=> D-erythro-3-Methylmalate. 2-Methylmaleate + H2O <=> D-erythro-3-Methylmalate (R03898, EC 4.2.1.35). Catalysed by 3-isopropylmalate/(R)-2-methylmalate dehydratase large subunit: Smed_3059; 3-isopropylmalate/(R)-2-methylmalate dehydratase small subunit: Smed_3028.
Step 4: D-erythro-3-Methylmalate <=> 2-Oxobutanoate. 2-Oxobutanoate + CO2 + NADH + H+ <=> D-erythro-3-Methylmalate + NAD+ (R00994, EC 1.1.1.85). Catalysed by 3-isopropylmalate dehydrogenase: Smed_3178.

[Further reactions]
* Pyruvate => (S)-2-Acetolactate. (S)-2-Acetolactate + CO2 <=> 2 Pyruvate (R00226, EC 2.2.1.6). Catalysed by acetolactate synthase I/II/III large subunit: Smed_2121, Smed_0179, Smed_0749, Smed_2008; acetolactate synthase I/III small subunit: Smed_2007.
* Itaconate <=> Itaconyl-CoA. ATP + Itaconate + CoA <=> ADP + Orthophosphate + Itaconyl-CoA (R02404, EC 6.2.1.5). Catalysed by succinyl-CoA synthetase alpha subunit: Smed_2942; succinyl-CoA synthetase beta subunit: Smed_2943.
